A KEGG organism pathway
Organism: Brachybacterium kimchii (Prokaryotes > Bacteria > Actinomycetota > Brachybacterium)
The steps and any description are KEGG's general ones. This genome's genes are matched to them by orthology.

Reactions:
  UDP-N-acetyl-alpha-D-glucosamine => UDP-N-acetyl-3-(1-carboxyvinyl)-D-glucosamine. Phosphoenolpyruvate + UDP-N-acetyl-alpha-D-glucosamine <=> UDP-N-acetyl-3-(1-carboxyvinyl)-D-glucosamine + Orthophosphate (R00660, EC 2.5.1.7). Catalysed by UDP-N-acetylglucosamine 1-carboxyvinyltransferase: murA (M4486_02850), M4486_14945.
  UDP-N-acetyl-3-(1-carboxyvinyl)-D-glucosamine => UDP-N-acetylmuramate. UDP-N-acetylmuramate + NAD+ <=> UDP-N-acetyl-3-(1-carboxyvinyl)-D-glucosamine + NADH + H+ (R03191, EC 1.3.1.98). Catalysed by UDP-N-acetylmuramate dehydrogenase: M4486_01245.
  UDP-N-acetylmuramate => UDP-N-acetylmuramoyl-L-alanine. ATP + UDP-N-acetylmuramate + L-Alanine <=> ADP + Orthophosphate + UDP-N-acetylmuramoyl-L-alanine (R03193, EC 6.3.2.8). Catalysed by UDP-N-acetylmuramate--alanine ligase: murC (M4486_08165).
  UDP-N-acetylmuramoyl-L-alanine => UDP-N-acetylmuramoyl-L-alanyl-D-glutamate. ATP + UDP-N-acetylmuramoyl-L-alanine + D-Glutamate <=> ADP + Orthophosphate + UDP-N-acetylmuramoyl-L-alanyl-D-glutamate (R02783, EC 6.3.2.9). Catalysed by UDP-N-acetylmuramoylalanine--D-glutamate ligase: murD (M4486_08180).
  UDP-N-acetylmuramoyl-L-alanyl-gamma-D-glutamyl-L-lysine + D-Alanyl-D-alanine => UDPMurNAc(oyl-L-Ala-D-gamma-Glu-L-Lys-D-Ala-D-Ala). ATP + UDP-N-acetylmuramoyl-L-alanyl-gamma-D-glutamyl-L-lysine + D-Alanyl-D-alanine <=> ADP + Orthophosphate + UDPMurNAc(oyl-L-Ala-D-gamma-Glu-L-Lys-D-Ala-D-Ala) (R04573, EC 6.3.2.10). Catalysed by UDP-N-acetylmuramoyl-tripeptide--D-alanyl-D-alanine ligase: M4486_08190.
  UDPMurNAc(oyl-L-Ala-D-gamma-Glu-L-Lys-D-Ala-D-Ala) + di-trans,poly-cis-Undecaprenyl phosphate => MurAc(oyl-L-Ala-D-gamma-Glu-L-Lys-D-Ala-D-Ala)-diphospho-undecaprenol. UDPMurNAc(oyl-L-Ala-D-gamma-Glu-L-Lys-D-Ala-D-Ala) + di-trans,poly-cis-Undecaprenyl phosphate <=> UMP + MurAc(oyl-L-Ala-D-gamma-Glu-L-Lys-D-Ala-D-Ala)-diphospho-undecaprenol (R05629, EC 2.7.8.13). Catalysed by phospho-N-acetylmuramoyl-pentapeptide-transferase: mraY (M4486_08185), mraY (M4486_13130).
  MurAc(oyl-L-Ala-D-gamma-Glu-L-Lys-D-Ala-D-Ala)-diphospho-undecaprenol => Undecaprenyl-diphospho-N-acetylmuramoyl-(N-acetylglucosamine)-L-alanyl-gamma-D-glutamyl-L-lysyl-D-alanyl-D-alanine. MurAc(oyl-L-Ala-D-gamma-Glu-L-Lys-D-Ala-D-Ala)-diphospho-undecaprenol + UDP-N-acetyl-alpha-D-glucosamine <=> Undecaprenyl-diphospho-N-acetylmuramoyl-(N-acetylglucosamine)-L-alanyl-gamma-D-glutamyl-L-lysyl-D-alanyl-D-alanine + UDP (R05662, EC 2.4.1.227). Catalysed by UDP-N-acetylglucosamine--N-acetylmuramyl-(pentapeptide) pyrophosphoryl-undecaprenol N-acetylglucosamine transferase: murG (M4486_08170).
  Undecaprenyl-diphospho-N-acetylmuramoyl-(N-acetylglucosamine)-L-alanyl-gamma-D-glutamyl-L-lysyl-D-alanyl-D-alanine => Undecaprenyl-diphospho-N-acetylmuramoyl-(N-acetylglucosamine)-L-alanyl-D-isoglutaminyl-L-lysyl-D-alanyl-D-alanine. ATP + Undecaprenyl-diphospho-N-acetylmuramoyl-(N-acetylglucosamine)-L-alanyl-gamma-D-glutamyl-L-lysyl-D-alanyl-D-alanine + Ammonia <=> ADP + Orthophosphate + Undecaprenyl-diphospho-N-acetylmuramoyl-(N-acetylglucosamine)-L-alanyl-D-isoglutaminyl-L-lysyl-D-alanyl-D-alanine (R05030, EC 6.3.5.13). Catalysed by lipid II isoglutaminyl synthase (glutamine-hydrolysing): M4486_08375; lipid II isoglutaminyl synthase (glutamine-hydrolysing): M4486_08380.
  UDP-N-acetylmuramoyl-L-alanyl-D-glutamate => UDP-N-acetylmuramoyl-L-alanyl-gamma-D-glutamyl-meso-2,6-diaminopimelate. ATP + UDP-N-acetylmuramoyl-L-alanyl-D-glutamate + meso-2,6-Diaminoheptanedioate <=> ADP + Orthophosphate + UDP-N-acetylmuramoyl-L-alanyl-gamma-D-glutamyl-meso-2,6-diaminopimelate (R02788, EC 6.3.2.13). Catalysed by UDP-N-acetylmuramoyl-L-alanyl-D-glutamate--2,6-diaminopimelate ligase: M4486_08195.
  UDP-N-acetylmuramoyl-L-alanyl-gamma-D-glutamyl-meso-2,6-diaminopimelate + D-Alanyl-D-alanine => UDP-N-acetylmuramoyl-L-alanyl-D-glutamyl-6-carboxy-L-lysyl-D-alanyl-D-alanine. ATP + UDP-N-acetylmuramoyl-L-alanyl-gamma-D-glutamyl-meso-2,6-diaminopimelate + D-Alanyl-D-alanine <=> ADP + Orthophosphate + UDP-N-acetylmuramoyl-L-alanyl-D-glutamyl-6-carboxy-L-lysyl-D-alanyl-D-alanine (R04617, EC 6.3.2.10). Catalysed by UDP-N-acetylmuramoyl-tripeptide--D-alanyl-D-alanine ligase: M4486_08190.
  UDP-N-acetylmuramoyl-L-alanyl-D-glutamyl-6-carboxy-L-lysyl-D-alanyl-D-alanine + di-trans,poly-cis-Undecaprenyl phosphate => Undecaprenyl-diphospho-N-acetylmuramoyl-L-alanyl-D-glutamyl-meso-2,6-diaminopimeloyl-D-alanyl-D-alanine. UDP-N-acetylmuramoyl-L-alanyl-D-glutamyl-6-carboxy-L-lysyl-D-alanyl-D-alanine + di-trans,poly-cis-Undecaprenyl phosphate <=> UMP + Undecaprenyl-diphospho-N-acetylmuramoyl-L-alanyl-D-glutamyl-meso-2,6-diaminopimeloyl-D-alanyl-D-alanine (R05630, EC 2.7.8.13). Catalysed by phospho-N-acetylmuramoyl-pentapeptide-transferase: mraY.
  Undecaprenyl-diphospho-N-acetylmuramoyl-L-alanyl-D-glutamyl-meso-2,6-diaminopimeloyl-D-alanyl-D-alanine => Undecaprenyl-diphospho-N-acetylmuramoyl-(N-acetylglucosamine)-L-alanyl-D-glutamyl-meso-2,6-diaminopimeloyl-D-alanyl-D-alanine. Undecaprenyl-diphospho-N-acetylmuramoyl-L-alanyl-D-glutamyl-meso-2,6-diaminopimeloyl-D-alanyl-D-alanine + UDP-N-acetyl-alpha-D-glucosamine <=> Undecaprenyl-diphospho-N-acetylmuramoyl-(N-acetylglucosamine)-L-alanyl-D-glutamyl-meso-2,6-diaminopimeloyl-D-alanyl-D-alanine + UDP (R05032, EC 2.4.1.227). Catalysed by UDP-N-acetylglucosamine--N-acetylmuramyl-(pentapeptide) pyrophosphoryl-undecaprenol N-acetylglucosamine transferase: murG.
  UDP-N-acetyl-3-(1-carboxyvinyl)-D-glucosamine => UDP-N-acetylmuramate. UDP-N-acetylmuramate + NADP+ <=> UDP-N-acetyl-3-(1-carboxyvinyl)-D-glucosamine + NADPH + H+ (R03192, EC 1.3.1.98). Catalysed by UDP-N-acetylmuramate dehydrogenase: M4486_01245.
  D-Alanine <=> D-Alanyl-D-alanine. ATP + 2 D-Alanine <=> ADP + Orthophosphate + D-Alanyl-D-alanine (R01150, EC 6.3.2.4). Catalysed by D-alanine-D-alanine ligase: M4486_02865.
  trans,trans-Farnesyl diphosphate => di-trans,poly-cis-Undecaprenyl diphosphate. trans,trans-Farnesyl diphosphate + 8 Isopentenyl diphosphate <=> di-trans,poly-cis-Undecaprenyl diphosphate + 8 Diphosphate (R06447, EC 2.5.1.31). Catalysed by undecaprenyl diphosphate synthase: M4486_03480.
  di-trans,poly-cis-Undecaprenyl diphosphate => di-trans,poly-cis-Undecaprenyl phosphate. di-trans,poly-cis-Undecaprenyl diphosphate + H2O <=> di-trans,poly-cis-Undecaprenyl phosphate + Orthophosphate (R05627, EC 3.6.1.27). Catalysed by undecaprenyl-diphosphatase: M4486_05400, M4486_12735.

Other genes on the map:
  ftsW (M4486_08175): putative lipid II flippase FtsW [K03588; EC 2.4.99.28]
  M4486_18290: FtsW/RodA/SpoVE family cell cycle protein [K03588; EC 2.4.99.28]
  M4486_18285: penicillin-binding transpeptidase domain-containing protein [K05364]

This pathway is Peptidoglycan biosynthesis - Brachybacterium kimchii.
KEGG pathway bki00550
Class: Metabolism > Glycan biosynthesis and metabolism
